Threonine biosynthesis in Aurantimicrobium minutum KNC

Genome GCF_002355535.1 (Actinomycetota); 2 of 3 orthologous groups present.

- ThrB, Homoserine kinase (COG0083; EC 2.7.1.39): AUMI_RS01005 (WP_096380332.1, 316 aa)
- ThrC, Threonine synthase (COG0498; EC 4.2.3.1): AUMI_RS01000 (WP_096380329.1, 361 aa)
Not found in this genome: SrkA (COG2334)
